Glycine and Serine Metabolism in Muricauda zhangzhouensis CGMCC 1 11028
Subsystem of EMBL GEMs Muricauda zhangzhouensis CGMCC 1 11028, a genome-scale metabolic model of Muricauda zhangzhouensis CGMCC 1 11028. It holds 8 reactions and 10 genes.
The model file names no subsystems; reactions are grouped by the subsystem or pathway that their identifiers have in BiGG, VMH, KEGG or MetaCyc, so a group may be only a fragment of its pathway.

1. D-serine dehydrogenase (DSERDHr)
   NADP+ + D-Serine <=> 2-Aminomalonate semialdehyde + H+ + NADPH  (cytosol)
   Genes: WP_090293633.1

2. L-serine dehydrogenase (LSERDHr), EC 1.1.1.276
   NADP+ + L-Serine <=> 2-Aminomalonate semialdehyde + H+ + NADPH  (cytosol)
   Genes: WP_090293633.1

3. Glycine hydroxymethyltransferase, reversible (GHMT2r), EC 2.1.2.1
   L-Serine + 5,6,7,8-Tetrahydrofolate <=> Glycine + H2O + 5,10-Methylenetetrahydrofolate  (cytosol)
   Genes: WP_090295628.1

4. Glycine C-acetyltransferase (GLYAT), EC 2.3.1.37
   Acetyl-CoA + Glycine <=> L-2-Amino-3-oxobutanoate + CoA  (cytosol)
   Genes: WP_090292192.1 or WP_090296947.1

5. Glycerate kinase (GLYCK2), EC 2.7.1.31
   ATP + (R)-Glycerate => D-Glycerate 2-phosphate + ADP + H+  (cytosol)
   Genes: WP_090292988.1

6. Phosphoglycerate dehydrogenase (PGCD), EC 1.1.1.95
   3-Phospho-D-glycerate + NAD+ => 3-Phosphohydroxypyruvate + H+ + NADH  (cytosol)
   Genes: WP_090293062.1 or WP_090295354.1 or WP_090296794.1

7. Phosphoserine transaminase (PSERT), EC 2.6.1.52
   3-Phosphohydroxypyruvate + L-Glutamate => 2-Oxoglutarate + O-Phospho-L-serine  (cytosol)
   Genes: WP_090296790.1

8. L-serine deaminase (SERD_L), EC 4.3.1.19
   L-Serine => Ammonium + Pyruvate  (cytosol)
   Genes: WP_090295704.1

Genes: WP_090293633.1, WP_090295628.1, WP_090292192.1, WP_090296947.1, WP_090292988.1, WP_090293062.1, WP_090295354.1, WP_090296794.1, WP_090296790.1, WP_090295704.1